A KEGG organism pathway
Organism: Salmonella enterica subsp. enterica serovar Enteritidis EC20090193 (Prokaryotes > Bacteria > Enterobacteria > Salmonella)
The steps and any description are KEGG's general ones. This genome's genes are matched to them by orthology.

Reaction sequence 1
(1) D-Fructose 6-phosphate => D-Glucosamine 6-phosphate. L-Glutamine + D-Fructose 6-phosphate <=> L-Glutamate + D-Glucosamine 6-phosphate (R00768, EC 2.6.1.16). Catalysed by glutamine---fructose-6-phosphate transaminase (isomerizing): AU37_18945.
(2) D-Glucosamine 6-phosphate <=> alpha-D-Glucosamine 1-phosphate. alpha-D-Glucosamine 1-phosphate <=> D-Glucosamine 6-phosphate (R02060, EC 5.4.2.10). Catalysed by phosphoglucosamine mutase: glmM (AU37_16130).
(3) alpha-D-Glucosamine 1-phosphate => N-Acetyl-alpha-D-glucosamine 1-phosphate. Acetyl-CoA + alpha-D-Glucosamine 1-phosphate <=> CoA + N-Acetyl-alpha-D-glucosamine 1-phosphate (R05332, EC 2.3.1.157). Catalysed by bifunctional UDP-N-acetylglucosamine pyrophosphorylase / glucosamine-1-phosphate N-acetyltransferase: glmU (AU37_18950).
(4) N-Acetyl-alpha-D-glucosamine 1-phosphate => UDP-N-acetyl-alpha-D-glucosamine. UTP + N-Acetyl-alpha-D-glucosamine 1-phosphate <=> Diphosphate + UDP-N-acetyl-alpha-D-glucosamine (R00416, EC 2.7.7.23). Catalysed by bifunctional UDP-N-acetylglucosamine pyrophosphorylase / glucosamine-1-phosphate N-acetyltransferase: glmU.
(5) UDP-N-acetyl-alpha-D-glucosamine => UDP-N-acetyl-3-(1-carboxyvinyl)-D-glucosamine. Phosphoenolpyruvate + UDP-N-acetyl-alpha-D-glucosamine <=> UDP-N-acetyl-3-(1-carboxyvinyl)-D-glucosamine + Orthophosphate (R00660, EC 2.5.1.7). Catalysed by UDP-N-acetylglucosamine 1-carboxyvinyltransferase: AU37_16200.
(6) UDP-N-acetyl-3-(1-carboxyvinyl)-D-glucosamine => UDP-N-acetylmuramate. UDP-N-acetylmuramate + NAD+ <=> UDP-N-acetyl-3-(1-carboxyvinyl)-D-glucosamine + NADH + H+ (R03191, EC 1.3.1.98). Catalysed by UDP-N-acetylmuramate dehydrogenase: AU37_20330. Alternatively: UDP-N-acetylmuramate + NADP+ <=> UDP-N-acetyl-3-(1-carboxyvinyl)-D-glucosamine + NADPH + H+ (R03192, EC 1.3.1.98). Catalysed by UDP-N-acetylmuramate dehydrogenase: AU37_20330.

Reaction sequence 2
(1) alpha-D-Glucose => alpha-D-Glucose 6-phosphate. ATP + alpha-D-Glucose <=> ADP + alpha-D-Glucose 6-phosphate (R01786, EC 2.7.1.2). Catalysed by glucokinase: glk (AU37_12105).
(2) alpha-D-Glucose 6-phosphate <=> D-Glucose 1-phosphate. D-Glucose 1-phosphate <=> alpha-D-Glucose 6-phosphate (R00959, EC 5.4.2.2). Catalysed by phosphoglucomutase: AU37_03405.
(3) D-Glucose 1-phosphate <=> UDP-glucose. UTP + D-Glucose 1-phosphate <=> Diphosphate + UDP-glucose (R00289, EC 2.7.7.9). Catalysed by UTP--glucose-1-phosphate uridylyltransferase: AU37_06600, AU37_10595.

Reaction sequence 3
(1) D-Fructose 6-phosphate <=> D-Mannose 6-phosphate. D-Mannose 6-phosphate <=> D-Fructose 6-phosphate (R00772, EC 5.3.1.8). Catalysed by mannose-6-phosphate isomerase: AU37_08185.
(2) D-Mannose 6-phosphate <=> D-Mannose 1-phosphate (R01818, EC 5.4.2.8). Catalysed by phosphomannomutase: AU37_10515, AU37_10625.
(3) D-Mannose 1-phosphate <=> GDP-mannose. GTP + D-Mannose 1-phosphate <=> Diphosphate + GDP-mannose (R00885, EC 2.7.7.13). Catalysed by mannose-1-phosphate guanylyltransferase: AU37_10520, cpsB (AU37_10630).

Reaction sequence 4
(1) alpha-D-Galactose => alpha-D-Galactose 1-phosphate. ATP + alpha-D-Galactose <=> ADP + alpha-D-Galactose 1-phosphate (R01092, EC 2.7.1.6). Catalysed by galactokinase: AU37_03730.
(2) alpha-D-Galactose 1-phosphate <=> UDP-alpha-D-galactose. UDP-glucose + alpha-D-Galactose 1-phosphate <=> D-Glucose 1-phosphate + UDP-alpha-D-galactose (R00955, EC 2.7.7.12). Catalysed by UDPglucose--hexose-1-phosphate uridylyltransferase: AU37_03735.

Further reactions
* 1,6-Anhydro-N-acetyl-beta-muramate => N-Acetylmuramic acid 6-phosphate. ATP + 1,6-Anhydro-N-acetyl-beta-muramate + H2O <=> ADP + N-Acetylmuramic acid 6-phosphate (R12755, EC 2.7.1.170). Catalysed by anhydro-N-acetylmuramic acid kinase: anmK (AU37_08290).
* UDP-glucose => UDP-glucuronate. UDP-glucose + H2O + 2 NAD+ <=> UDP-glucuronate + 2 NADH + 2 H+ (R00286, EC 1.1.1.22). Catalysed by UDPglucose 6-dehydrogenase: AU37_10500.
* N-Acetyl-D-glucosamine => N-Acetyl-D-glucosamine 6-phosphate. ATP + N-Acetyl-D-glucosamine <=> ADP + N-Acetyl-D-glucosamine 6-phosphate (R01201, EC 2.7.1.59). Catalysed by N-acetylglucosamine kinase: AU37_09475.
* UDP-glucose <=> UDP-alpha-D-galactose (R00291, EC 5.1.3.2). Catalysed by UDP-glucose 4-epimerase: AU37_03740.
* D-Glucosamine 6-phosphate => D-Fructose 6-phosphate. D-Glucosamine 6-phosphate + H2O <=> D-Fructose 6-phosphate + Ammonia (R00765, EC 3.5.99.6). Catalysed by glucosamine-6-phosphate deaminase: nagB (AU37_03335).
* UDP-N-acetyl-alpha-D-glucosamine <=> UDP-N-acetyl-D-mannosamine (R00420, EC 5.1.3.14). Catalysed by UDP-N-acetylglucosamine 2-epimerase (non-hydrolysing): AU37_19220.
* N-Acetyl-D-mannosamine => N-Acetyl-D-mannosamine 6-phosphate. ATP + N-Acetyl-D-mannosamine <=> ADP + N-Acetyl-D-mannosamine 6-phosphate (R02705, EC 2.7.1.60). Catalysed by N-acylmannosamine kinase: AU37_16350.
* N-Acetyl-D-mannosamine 6-phosphate <=> N-Acetyl-D-glucosamine 6-phosphate. N-Acetyl-D-glucosamine 6-phosphate <=> N-Acetyl-D-mannosamine 6-phosphate (R02087, EC 5.1.3.9). Catalysed by N-acylglucosamine-6-phosphate 2-epimerase: AU37_05105, AU37_16355.
* N-Acetyl-D-glucosamine 6-phosphate => D-Glucosamine 6-phosphate. N-Acetyl-D-glucosamine 6-phosphate + H2O <=> D-Glucosamine 6-phosphate + Acetate (R02059, EC 3.5.1.25). Catalysed by N-acetylglucosamine-6-phosphate deacetylase: nagA (AU37_03330).
* N-Acetyl-D-glucosamine => N-Acetyl-D-glucosamine 6-phosphate. Protein N(pi)-phospho-L-histidine + N-Acetyl-D-glucosamine <=> Protein histidine + N-Acetyl-D-glucosamine 6-phosphate (R05199, EC 2.7.1.193). Catalysed by sugar PTS system EIIA component: AU37_12260; N-acetylglucosamine PTS system EIICBA or EIICB component: AU37_03340.
* Chitobiose => N-Acetyl-D-glucosamine. Chitobiose + H2O <=> 2 N-Acetyl-D-glucosamine (R00022, EC 3.2.1.52). Catalysed by beta-N-acetylhexosaminidase: AU37_09530.
* N-Acetylmuramic acid 6-phosphate <=> N-Acetyl-D-glucosamine 6-phosphate. (R)-Lactate + N-Acetyl-D-glucosamine 6-phosphate <=> N-Acetylmuramic acid 6-phosphate + H2O (R08555, EC 4.2.1.126). Catalysed by N-acetylmuramic acid 6-phosphate etherase: murQ (AU37_12930).
* N-Acetylmuramate => N-Acetylmuramic acid 6-phosphate. N-Acetylmuramate + Protein N(pi)-phospho-L-histidine <=> N-Acetylmuramic acid 6-phosphate + Protein histidine (R08559, EC 2.7.1.192). Catalysed by sugar PTS system EIIA component: AU37_12260.
* alpha-D-Glucose 6-phosphate <=> beta-D-Fructose 6-phosphate (R02740, EC 5.3.1.9). Catalysed by glucose-6-phosphate isomerase: pgi (AU37_20650).
* alpha-D-Glucose 6-phosphate <=> D-Fructose 6-phosphate (R13199, EC 5.3.1.9). Catalysed by glucose-6-phosphate isomerase: pgi.
* D-Glucose 1-phosphate <=> ADP-glucose. ATP + D-Glucose 1-phosphate <=> Diphosphate + ADP-glucose (R00948, EC 2.7.7.27). Catalysed by glucose-1-phosphate adenylyltransferase: glgC (AU37_17335).
* D-Glucose 1-phosphate <=> CDP-glucose. CTP + D-Glucose 1-phosphate <=> Diphosphate + CDP-glucose (R00956, EC 2.7.7.33). Catalysed by glucose-1-phosphate cytidylyltransferase: AU37_10565.
* D-Glucose 1-phosphate => dTDP-glucose. dTTP + D-Glucose 1-phosphate <=> Diphosphate + dTDP-glucose (R02328, EC 2.7.7.24). Catalysed by glucose-1-phosphate thymidylyltransferase: AU37_10580.
* D-Mannose => D-Mannose 6-phosphate. Protein N(pi)-phospho-L-histidine + D-Mannose <=> Protein histidine + D-Mannose 6-phosphate (R02630, EC 2.7.1.191). Catalysed by mannose PTS system EIIAB component: AU37_06205; mannose PTS system EIIC component: AU37_06200; mannose PTS system EIID component: AU37_06195.
* D-Fructose => D-Fructose 6-phosphate. ATP + D-Fructose <=> ADP + D-Fructose 6-phosphate (R00760, EC 2.7.1.4). Catalysed by fructokinase: AU37_01905.
* D-Glucose => alpha-D-Glucose 6-phosphate. Protein N(pi)-phospho-L-histidine + D-Glucose <=> Protein histidine + alpha-D-Glucose 6-phosphate (R02738, EC 2.7.1.199). Catalysed by sugar PTS system EIIA component: AU37_12260; glucose PTS system EIICB or EIICBA component: AU37_09560.

Compounds on the reference map, across all species
UDP-glucose; D-Glucose; UDP-N-acetyl-alpha-D-glucosamine; UDP-alpha-D-galactose; D-Fructose 6-phosphate; D-Fructose; GDP-mannose; D-Glucose 1-phosphate; N-Acetyl-D-glucosamine; D-Mannose; UDP-glucuronate; D-Xylose; UDP-D-xylose; D-Glucuronate; UDP-N-acetyl-D-galactosamine; D-Arabinose; L-Arabinose; alpha-D-Glucose; D-Mannose 6-phosphate; GDP-L-fucose; D-Glucosamine; D-Galacturonate; D-Glucosamine 6-phosphate; N-Acetyl-D-glucosamine 6-phosphate; GDP-glucose; alpha-D-Galactose 1-phosphate; Chitin; ADP-glucose; CDP-glucose; UDP-D-galacturonate; D-Mannose 1-phosphate; N-Acetyl-D-mannosamine; alpha-D-Glucose 6-phosphate; Pectin; Chitosan; dTDP-glucose; UDP-L-arabinose; GDP-D-mannuronate; alpha-D-Galactose; L-Fucose; UDP-N-acetylmuramate; N-Acetyl-D-galactosamine; UDP-N-acetyl-D-mannosamine; UDP-apiose; Chitobiose; D-Galactosamine; GDP-L-galactose; 1,4-beta-D-Xylan; Arabinan; N-Acetylmuramate; L-Fucose 1-phosphate; UDP-alpha-D-galactofuranose; alpha-D-Xylose 1-phosphate; beta-L-Arabinose 1-phosphate; 1-Phospho-alpha-D-galacturonate; N-Acetyl-D-mannosamine 6-phosphate; N-Acetyl-alpha-D-glucosamine 1-phosphate; UDP-N-acetyl-3-(1-carboxyvinyl)-D-glucosamine; D-Glucuronate 1-phosphate; D-Glucosaminide; alpha-D-Glucosamine 1-phosphate; N-Acetyl-D-galactosamine 6-phosphate; D-Galactosamine 6-phosphate; UDP-6-sulfoquinovose; GDP-L-gulose; alpha-D-Arabinopyranose 1-phosphate; N-Acetylmuramic acid 6-phosphate; GDP-D-arabinopyranose; N-Acetyl-alpha-D-galactosamine 1-phosphate; UDP-L-arabinofuranose; 1,6-Anhydro-N-acetyl-beta-muramate; N-Acetylmuramic acid alpha-1-phosphate; alpha-D-Galactosamine 1-phosphate

Name of this pathway: Amino sugar and nucleotide sugar metabolism - Salmonella enterica subsp. enterica serovar Enteritidis EC20090193
KEGG pathway seno00520
Class: Metabolism > Glycan biosynthesis and metabolism

Modules complete in this genome
* UDP-Glc biosynthesis, Glc => UDP-Glc (M00549)
* UDP-Gal biosynthesis, Gal => UDP-Gal (M00554)
* UDP-GlcNAc biosynthesis, prokaryotes, Fru-6P => UDP-GlcNAc (M00909)
* UDP-MurNAc biosynthesis, Fru-6P => UDP-MurNAc (M00995)
* GDP-Man biosynthesis, Fru-6P => GDP-Man (M01000)

Related pathways
* Glycolysis / Gluconeogenesis; Pentose and glucuronate interconversions; Fructose and mannose metabolism; Galactose metabolism; Ascorbate and aldarate metabolism; Starch and sucrose metabolism; Streptomycin biosynthesis; Polyketide sugar unit biosynthesis; Acarbose and validamycin biosynthesis; Lipopolysaccharide biosynthesis; Biosynthesis of various nucleotide sugars; Peptidoglycan biosynthesis
